MapMan bin: Cell wall organisation > hemicellulose > heteromannan > modification and degradation > mannan O-acetyltransferase (MOAT)
Species: Setaria viridis
Database: MapMan bin assignment (PLAZA 5.0)
Identifier: 21.2.3.2.1
Parent bin: Cell wall organisation > hemicellulose > heteromannan > modification and degradation

Genes assigned to this bin (2):
- LOC117851284 (protein trichome birefringence-like 24)
- LOC117850008 (protein trichome birefringence-like 25)
